A KEGG organism pathway
Organism: Fluviicola taffensis (Prokaryotes > Bacteria > Bacteroidota > Fluviicola)
Derived from the reference map by orthology, which does not show that the pathway is active here.

Reaction sequence 1:
(1) L-Methionine => S-Adenosyl-L-methionine. Orthophosphate + Diphosphate + S-Adenosyl-L-methionine <=> ATP + L-Methionine + H2O (R00177, EC 2.5.1.6). Catalysed by S-adenosylmethionine synthetase: Fluta_0857.
(2) S-Adenosyl-L-methionine => S-Adenosyl-L-homocysteine. S-Adenosyl-L-methionine + DNA cytosine <=> S-Adenosyl-L-homocysteine + 5-Methylcytosine in DNA (R04858, EC 2.1.1.37). Catalysed by DNA (cytosine-5)-methyltransferase 1: Fluta_1413.
(3) S-Adenosyl-L-homocysteine => L-Homocysteine. S-Adenosyl-L-homocysteine + H2O <=> Adenosine + L-Homocysteine (R00192, EC 3.13.2.1). Catalysed by adenosylhomocysteinase: Fluta_2226.
(4) L-Serine + L-Homocysteine => L-Cystathionine. L-Serine + L-Homocysteine <=> L-Cystathionine + H2O (R01290, EC 4.2.1.22). Catalysed by cystathionine beta-synthase: Fluta_4004.

Reaction sequence 2 (genes listed for only part of it):
(1) L-Aspartate => 4-Phospho-L-aspartate. ATP + L-Aspartate <=> ADP + 4-Phospho-L-aspartate (R00480, EC 2.7.2.4). Catalysed by aspartate kinase: Fluta_0929.
(2) 4-Phospho-L-aspartate => L-Aspartate 4-semialdehyde. L-Aspartate 4-semialdehyde + Orthophosphate + NADP+ <=> 4-Phospho-L-aspartate + NADPH + H+ (R02291, EC 1.2.1.11). Catalysed by aspartate-semialdehyde dehydrogenase: Fluta_1913.
(3) L-Aspartate 4-semialdehyde <=> L-Homoserine. L-Homoserine + NAD+ <=> L-Aspartate 4-semialdehyde + NADH + H+ (R01773, EC 1.1.1.3). Catalysed by homoserine dehydrogenase: Fluta_4025. Alternatively: L-Homoserine + NADP+ <=> L-Aspartate 4-semialdehyde + NADPH + H+ (R01775, EC 1.1.1.3). Catalysed by homoserine dehydrogenase: Fluta_4025.
(4) L-Homoserine <=> O-Succinyl-L-homoserine. Succinyl-CoA + L-Homoserine <=> CoA + O-Succinyl-L-homoserine (R01777, EC 2.3.1.46). Catalysed by homoserine O-acetyltransferase/O-succinyltransferase: Fluta_4026.
(5) O-Succinyl-L-homoserine => L-Cystathionine. Reaction R03260. No gene is listed for this step.
(6) From the product of step 3: L-Homoserine => O-Phospho-L-homoserine. Reaction R01771. No gene is listed for this step.
(7) O-Phospho-L-homoserine => L-Cystathionine. Reaction R13363. No gene is listed for this step.
(8) L-Cystathionine => L-Homocysteine. Reaction R01286. No gene is listed for this step.
(9) L-Homocysteine => L-Methionine. 5-Methyltetrahydrofolate + L-Homocysteine <=> Tetrahydrofolate + L-Methionine (R00946, EC 2.1.1.13). Catalysed by 5-methyltetrahydrofolate--homocysteine methyltransferase: Fluta_1067, Fluta_1068.

Further reactions:
- S-Adenosylmethioninamine => 5'-Methylthioadenosine. S-Adenosylmethioninamine + Putrescine <=> 5'-Methylthioadenosine + Spermidine (R01920, EC 2.5.1.16). Catalysed by spermidine synthase: Fluta_3641.
- S-Methyl-5-thio-D-ribose 1-phosphate <=> S-Methyl-5-thio-D-ribulose 1-phosphate (R04420, EC 5.3.1.23). Catalysed by methylthioribose-1-phosphate isomerase: Fluta_2122.
- S-Methyl-5-thio-D-ribulose 1-phosphate => 2,3-Diketo-5-methylthiopentyl-1-phosphate. S-Methyl-5-thio-D-ribulose 1-phosphate <=> 2,3-Diketo-5-methylthiopentyl-1-phosphate + H2O (R07392, EC 4.2.1.109). Catalysed by methylthioribulose-1-phosphate dehydratase: Fluta_2108.
- 2,3-Diketo-5-methylthiopentyl-1-phosphate => 1,2-Dihydroxy-5-(methylthio)pent-1-en-3-one. 2,3-Diketo-5-methylthiopentyl-1-phosphate + H2O <=> 1,2-Dihydroxy-5-(methylthio)pent-1-en-3-one + Orthophosphate (R07395, EC 3.1.3.77). Catalysed by enolase-phosphatase E1: Fluta_2121.
- 1,2-Dihydroxy-5-(methylthio)pent-1-en-3-one => 4-Methylthio-2-oxobutanoic acid. 1,2-Dihydroxy-5-(methylthio)pent-1-en-3-one + Oxygen <=> 4-Methylthio-2-oxobutanoic acid + Formate (R07364, EC 1.13.11.54). Catalysed by 1,2-dihydroxy-3-keto-5-methylthiopentene dioxygenase: Fluta_2119.
- L-Cystathionine <=> L-Cysteine. L-Cystathionine + H2O <=> L-Cysteine + Ammonia + 2-Oxobutanoate (R01001, EC 4.4.1.1). Catalysed by cystathionine gamma-lyase: Fluta_1214.
- 1,2-Dihydroxy-5-(methylthio)pent-1-en-3-one => 3-(Methylthio)propanoate. 1,2-Dihydroxy-5-(methylthio)pent-1-en-3-one + Oxygen <=> 3-(Methylthio)propanoate + Formate + CO (R07363, EC 1.13.11.53). Catalysed by 1,2-dihydroxy-3-keto-5-methylthiopentene dioxygenase: Fluta_2119.
- L-Homoserine => O-Acetyl-L-homoserine. Acetyl-CoA + L-Homoserine <=> CoA + O-Acetyl-L-homoserine (R01776, EC 2.3.1.31). Catalysed by homoserine O-acetyltransferase/O-succinyltransferase: Fluta_4026.
- 2-Oxobutanoate <=> (S)-2-Aminobutanoate. (S)-2-Aminobutanoate + 2-Oxoglutarate <=> 2-Oxobutanoate + L-Glutamate (R10991, EC 2.6.1.42). Catalysed by branched-chain amino acid aminotransferase: Fluta_3488, Fluta_3579.
- O-Succinyl-L-homoserine => L-Homocysteine. O-Succinyl-L-homoserine + Hydrogen sulfide <=> L-Homocysteine + Succinate (R01288, EC 2.5.1.-). Catalysed by O-succinylhomoserine sulfhydrylase: Fluta_4023.
- L-Cysteine <=> Pyruvate. L-Cysteine + H2O <=> Hydrogen sulfide + Pyruvate + Ammonia (R00782, EC 4.4.1.1). Catalysed by cystathionine gamma-lyase: Fluta_1214.
- 3-Sulfino-L-alanine => 3-Sulfinylpyruvate. 3-Sulfino-L-alanine + 2-Oxoglutarate <=> 3-Sulfinylpyruvate + L-Glutamate (R02619, EC 2.6.1.1). Catalysed by aspartate aminotransferase: Fluta_0625, Fluta_2362, Fluta_3931.
- Mercaptopyruvate => Pyruvate. Mercaptopyruvate + Thioredoxin <=> Hydrogen sulfide + Pyruvate + Thioredoxin disulfide (R03105, EC 2.8.1.2). Catalysed by thiosulfate/3-mercaptopyruvate sulfurtransferase: Fluta_3260.
- L-Cysteine <=> Mercaptopyruvate. L-Cysteine + 2-Oxoglutarate <=> Mercaptopyruvate + Glutamate (R00896, EC 2.6.1.1). Catalysed by aspartate aminotransferase: Fluta_0625, Fluta_2362, Fluta_3931.
- L-Cysteate <=> 3-Sulfopyruvate. L-Cysteate + 2-Oxoglutarate <=> 3-Sulfopyruvate + L-Glutamate (R02433, EC 2.6.1.1). Catalysed by aspartate aminotransferase: Fluta_0625, Fluta_2362, Fluta_3931.
- L-Cystine => Thiocysteine. L-Cystine + H2O <=> Pyruvate + Ammonia + Thiocysteine (R02408, EC 4.4.1.1). Catalysed by cystathionine gamma-lyase: Fluta_1214.
- L-Serine => Dehydroalanine. L-Serine <=> Dehydroalanine + H2O (R00590, EC 4.3.1.17). Catalysed by L-serine dehydratase: Fluta_4027.
- O-Phospho-L-serine <=> 3-Phosphonooxypyruvate. O-Phospho-L-serine + 2-Oxoglutarate <=> 3-Phosphonooxypyruvate + L-Glutamate (R04173, EC 2.6.1.52). Catalysed by phosphoserine aminotransferase: Fluta_3594.
- 3-Phosphonooxypyruvate <=> 3-Phospho-D-glycerate. 3-Phospho-D-glycerate + NAD+ <=> 3-Phosphonooxypyruvate + NADH + H+ (R01513, EC 1.1.1.95). Catalysed by D-3-phosphoglycerate dehydrogenase / 2-oxoglutarate reductase: Fluta_1420, Fluta_3595.
- L-Methionine S-oxide => L-Methionine. L-Methionine + Thioredoxin disulfide + H2O <=> L-Methionine S-oxide + Thioredoxin (R02025, EC 1.8.4.14). Catalysed by L-methionine (R)-S-oxide reductase: Fluta_1220.
- (2R)-3-Sulfolactate <=> 3-Sulfopyruvate. (2R)-3-Sulfolactate + NAD+ <=> 3-Sulfopyruvate + NADH + H+ (R07136, EC 1.1.1.37). Catalysed by malate dehydrogenase: Fluta_3158.

This pathway is Cysteine and methionine metabolism - Fluviicola taffensis.
KEGG pathway fte00270
Class: Metabolism > Amino acid metabolism

Cysteine and methionine are sulfur-containing amino acids. Cysteine is synthesized from serine through different pathways in different organism groups. In bacteria and plants, cysteine is converted from serine (via acetylserine) by transfer of hydrogen sulfide. In animals, methionine-derived homocysteine is used as sulfur source and its condensation product with serine (cystathionine) is converted to cysteine. Cysteine is metabolized to pyruvate in multiple routes. Methionine is an essential amino acid, which animals cannot synthesize. In bacteria and plants, methionine is synthesized from aspartate. S-Adenosylmethionine (SAM), synthesized from methionine and ATP, is a methyl group donor in many important transfer reactions including DNA methylation for regulation of gene expression. SAM may also be used to regenerate methionine in the methionine salvage pathway.

Modules complete in this genome:
- Methionine degradation (M00035)
- Cysteine biosynthesis, homocysteine + serine => cysteine (M00338)
